Selenocysteinyl-tRNA(Sec) biosynthesis in Aeromicrobium flavum

Class: Aminoacyl-tRNA biosynthesis. Proteins placed by automatic annotation (unreviewed entries).

Sub-pathway: L-seryl-tRNA(Sec) from L-serine and tRNA(Sec)
Step 1 of 1: serine--tRNA ligase (EC 6.1.1.11). Genes: serS (AFL01nite_12630, A0A512HU09)
  tRNA(Ser) + L-serine + ATP = L-seryl-tRNA(Ser) + AMP + diphosphate + H(+) [RHEA:12292]
  tRNA(Sec) + L-serine + ATP = L-seryl-tRNA(Sec) + AMP + diphosphate + H(+) [RHEA:42580]
